Organism: Solanum tuberosum
Source: MapMan bin assignment (PLAZA 5.0)

Genes assigned to this bin (3):
- LOC102583531 (RPM1-interacting protein 4-like)
- LOC102596147 (RPM1-interacting protein 4)
- PGSC0003DMG400020099

MapMan bin: External stimuli response > pathogen > effector-triggered immunity (ETI) network > RIN4-RPM1 immune signalling > RPM1-interacting factor (RIN4)
Identifier: 26.9.2.2.2
Parent bin: External stimuli response > pathogen > effector-triggered immunity (ETI) network > RIN4-RPM1 immune signalling
